Pathway: Pinene, camphor and geraniol degradation - Trinickia caryophylli
KEGG pathway tcar00907
Organism: Trinickia caryophylli (Prokaryotes > Bacteria > Betaproteobacteria > Trinickia)
Projected from a reference pathway through KEGG orthologs, so not all of it need apply to this organism.
Class: Metabolism > Metabolism of terpenoids and polyketides

## Reactions
3-Hydroxy-3-(4-methylpent-3-en-1-yl)glutaryl-CoA => 7-Methyl-3-oxo-6-octenoyl-CoA. 3-Hydroxy-3-(4-methylpent-3-en-1-yl)glutaryl-CoA <=> 7-Methyl-3-oxo-6-octenoyl-CoA + Acetate (R08090, EC 4.1.3.4). Catalysed by hydroxymethylglutaryl-CoA lyase: U0034_11490.
7-Methyl-3-oxo-6-octenoyl-CoA => 5-Methylhex-4-enoyl-CoA. 7-Methyl-3-oxo-6-octenoyl-CoA + CoA <=> 5-Methylhex-4-enoyl-CoA + Acetyl-CoA (R08091, EC 2.3.1.16). Catalysed by acetyl-CoA acyltransferase: U0034_12580.
(2E)-5-Methylhexa-2,4-dienoyl-CoA => 3-Hydroxy-5-methylhex-4-enoyl-CoA. (2E)-5-Methylhexa-2,4-dienoyl-CoA + H2O <=> 3-Hydroxy-5-methylhex-4-enoyl-CoA (R08093, EC 4.2.1.17). Catalysed by enoyl-CoA hydratase: U0034_07040.
5-Methyl-3-oxo-4-hexenoyl-CoA => 3-Methylcrotonyl-CoA. 5-Methyl-3-oxo-4-hexenoyl-CoA + CoA <=> 3-Methylcrotonyl-CoA + Acetyl-CoA (R08095, EC 2.3.1.16). Catalysed by acetyl-CoA acyltransferase: U0034_12580.
cis-2-Methyl-5-isopropylhexa-2,5-dienoyl-CoA => 3-Hydroxy-2,6-dimethyl-5-methylene-heptanoyl-CoA. cis-2-Methyl-5-isopropylhexa-2,5-dienoyl-CoA + H2O <=> 3-Hydroxy-2,6-dimethyl-5-methylene-heptanoyl-CoA (R06411, EC 4.2.1.17). Catalysed by enoyl-CoA hydratase: U0034_07040.
trans-2-Methyl-5-isopropylhexa-2,5-dienoyl-CoA => 3-Hydroxy-2,6-dimethyl-5-methylene-heptanoyl-CoA. trans-2-Methyl-5-isopropylhexa-2,5-dienoyl-CoA + H2O <=> 3-Hydroxy-2,6-dimethyl-5-methylene-heptanoyl-CoA (R06412, EC 4.2.1.17). Catalysed by enoyl-CoA hydratase: U0034_07040.
